One subsystem of EMBL GEMs Rufibacter tibetensis 1351, a genome-scale metabolic model of Rufibacter tibetensis 1351: 5 reactions and 6 genes.
The model file names no subsystems; reactions are grouped by the subsystem or pathway that their identifiers have in BiGG, VMH, KEGG or MetaCyc, so a group may be only a fragment of its pathway.

1. Malic enzyme (NADP), EC 1.1.1.40
   L-Malate + NADP+ → CO2 + NADPH + Pyruvate  (cytosol)
   Genes: WP_062545912.1

2. Inorganic diphosphatase, EC 3.6.1.1
   H2O + Diphosphate → H+ + 2 Phosphate  (cytosol)
   Genes: WP_062542558.1 or WP_062544009.1 or WP_062544077.1

3. Inorganic triphosphatase, EC 3.6.1.25
   H2O + Inorganic triphosphate → H+ + Phosphate + Diphosphate  (cytosol)
   Genes: WP_062542558.1 or WP_062544009.1

4. Phosphoenolpyruvate carboxylase, EC 4.1.1.31
   CO2 + H2O + Phosphoenolpyruvate → H+ + Oxaloacetate + Phosphate  (cytosol)
   Genes: WP_062544618.1

5. Phosphoenolpyruvate carboxykinase, EC 4.1.1.49
   ATP + Oxaloacetate → ADP + CO2 + Phosphoenolpyruvate  (cytosol)
   Genes: WP_062545043.1

Subsystem: Anaplerotic Reactions